One subsystem of EMBL GEMs Joostella marina DSM 19592, a genome-scale metabolic model of Joostella marina DSM 19592: 6 reactions and 4 genes.
The model file names no subsystems; reactions are grouped by the subsystem or pathway that their identifiers have in BiGG, VMH, KEGG or MetaCyc, so a group may be only a fragment of its pathway.

1. 4 Hydroxyphenylpyruvateoxygen oxidoreductase, EC 1.13.11.27
   3-(4-Hydroxyphenyl)pyruvate + O2 -> CO2 + Homogentisate  (cytosol)
   Genes: WP_008611117.1

2. Homogentisateoxygen 1 2 oxidoreductase  decyclizing, EC 1.13.11.5
   O2 + Homogentisate -> H+ + 4 Maleylacetoacetate  (cytosol)
   Genes: WP_008611118.1

3. Maleylacetoacetate isomerase, EC 5.2.1.2
   4 Maleylacetoacetate -> 4 Fumarylacetoacetate  (cytosol)

4. Fumarylacetoacetase, EC 3.7.1.2
   H2O + 4 Fumarylacetoacetate -> Acetoacetate + Fumarate + H+  (cytosol)
   Genes: WP_008614309.1

5. 2-hydroxyhepta-2,4-diene-1,7-dioate isomerase
   2-Hydroxyhepta-2-4-dienedioate <-> 2-Oxohept-3-ene-1,7-dioate  (cytosol)
   Genes: WP_008614656.1

6. 2-oxo-hept-3-ene-1,7-dioate hydratase, EC 4.2.1.-
   H2O + 2-Oxohept-3-ene-1,7-dioate -> 2,4-Dihydroxyhept-2-enedioate  (cytosol)

Subsystem: Tyrosine metabolism